AGORA2 Collinsella aerofaciens ERR1204034: Pentose phosphate pathway
Organism: Collinsella aerofaciens ERR1204034
12 reactions and 15 genes.

reaction | equation | compartment | EC | gene rule | PMID
Deoxyribokinase | ATP + 2-deoxy-D-ribose => 2-deoxy-D-ribose 5-phosphate(2-) + ADP + H+ | cytosol | 2.7.1.15 | ERR1204034.contigs.RAST.CDS.328 | -
2-Deoxy-D-ribose-5-phosphate acetaldehyde-lyase | 2-deoxy-D-ribose 5-phosphate(2-) <=> Acetaldehyde + Glyceraldehyde 3-phosphate | cytosol | 4.1.2.4 | ERR1204034.contigs.RAST.CDS.568 | -
2-dehydro-3-deoxy-D-gluconate-6-phosphate | 2-Dehydro-3-deoxy-D-gluconate 6-phosphate <=> Glyceraldehyde 3-phosphate + Pyruvate | cytosol | 4.1.2.14 | (ERR1204034.contigs.RAST.CDS.240 or ERR1204034.contigs.RAST.CDS.1339) and (ERR1204034.contigs.RAST.CDS.240 or ERR1204034.contigs.RAST.CDS.1339) | -
Transaldolase | Glyceraldehyde 3-phosphate + Sedoheptulose 7-phosphate <=> D-Erythrose 4-phosphate + D-Fructose 6-phosphate | cytosol | 2.2.1.2 | ERR1204034.contigs.RAST.CDS.728 or ERR1204034.contigs.RAST.CDS.764 | -
Sedoheptulose 1,7-bisphosphate D-glyceraldehyde-3-phosphate-lyase | Sedoheptulose 1,7-bisphosphate <=> Dihydroxyacetone phosphate + D-Erythrose 4-phosphate | cytosol | 4.1.2.13 | ERR1204034.contigs.RAST.CDS.265 | -
Transketolase | D-Erythrose 4-phosphate + D-xylulose 5-phosphate(2-) <=> D-Fructose 6-phosphate + Glyceraldehyde 3-phosphate | cytosol | 2.2.1.1 | (ERR1204034.contigs.RAST.CDS.730 or ERR1204034.contigs.RAST.CDS.1547) or (ERR1204034.contigs.RAST.CDS.729 or ERR1204034.contigs.RAST.CDS.1546) | -
Transketolase | alpha-D-Ribose 5-phosphate + D-xylulose 5-phosphate(2-) <=> Glyceraldehyde 3-phosphate + Sedoheptulose 7-phosphate | cytosol | 2.2.1.1 | (ERR1204034.contigs.RAST.CDS.730 or ERR1204034.contigs.RAST.CDS.1547) or (ERR1204034.contigs.RAST.CDS.1546 or ERR1204034.contigs.RAST.CDS.729) | -
ATPSedoheptulose 7-phosphate 1-phosphotransferase | ATP + Sedoheptulose 7-phosphate => ADP + H+ + Sedoheptulose 1,7-bisphosphate | cytosol | 2.7.1.11 | ERR1204034.contigs.RAST.CDS.1739 | -
Ribokinase | ATP + D-ribose => ADP + H+ + alpha-D-Ribose 5-phosphate | cytosol | 2.7.1.15 | ERR1204034.contigs.RAST.CDS.328 | -
Phosphoribosylpyrophosphate Synthetase | ATP + alpha-D-Ribose 5-phosphate <=> AMP + H+ + 5-Phospho-alpha-D-ribose 1-diphosphate | cytosol | 2.7.6.1 | ERR1204034.contigs.RAST.CDS.1758 | -
Ribose-5-Phosphate Isomerase | alpha-D-Ribose 5-phosphate <=> D-ribulose 5-phosphate(2-) | cytosol | 5.3.1.6 | ERR1204034.contigs.RAST.CDS.440 | -
Ribulose 5-Phosphate 3-Epimerase | D-ribulose 5-phosphate(2-) <=> D-xylulose 5-phosphate(2-) | cytosol | 5.1.3.1 | ERR1204034.contigs.RAST.CDS.859 | -

Genes: ERR1204034.contigs.RAST.CDS.328, ERR1204034.contigs.RAST.CDS.568, ERR1204034.contigs.RAST.CDS.240, ERR1204034.contigs.RAST.CDS.1339, ERR1204034.contigs.RAST.CDS.265, ERR1204034.contigs.RAST.CDS.1739, ERR1204034.contigs.RAST.CDS.1758, ERR1204034.contigs.RAST.CDS.859, ERR1204034.contigs.RAST.CDS.440, ERR1204034.contigs.RAST.CDS.728, ERR1204034.contigs.RAST.CDS.764, ERR1204034.contigs.RAST.CDS.730, ERR1204034.contigs.RAST.CDS.1547, ERR1204034.contigs.RAST.CDS.1546, ERR1204034.contigs.RAST.CDS.729